16bestgem Desmarestia herbacea MALE: L-cysteine biosynthesis VI (reverse transsulfuration)
Organism: Desmarestia herbacea
3 reactions and 9 genes.

1. S-Adenosyl-L-homocysteine homocysteinylribohydrolase (ADENOSYLHOMOCYSTEINE-NUCLEOSIDASE-RXN)
   S-adenosyl-L-homocysteine + H2O => S-ribosyl-L-homocysteine + adenine  (cytosol)
   Genes: D_herbacea_M_contig222_5964_1

2. cystathionine gamma-lyase (RXN-15130)
   L-cystathionine + H2O => L-cysteine + 2-oxobutanoate + ammonium  (cytosol)
   Genes: (D_herbacea_M_contig40_10299_1) or (D_herbacea_M_contig140_2450_1) or (D_herbacea_M_contig200_5236_1) or (D_herbacea_M_contig151_2993_1)

3. serine O-acetyltransferase (SERINE-O-ACETTRAN-RXN)
   L-serine + acetyl-CoA => O-acetyl-L-serine + coenzyme A  (cytosol)
   Genes: (D_herbacea_M_contig88_15535_1) or (D_herbacea_M_contig143_2592_1) or (D_herbacea_M_contig22_5933_1) or (D_herbacea_M_contig75_14626_1)